Clusters of the STRING functional association network
Organism: Pseudonocardia autotrophica

Transcription regulator HTH, LysR: gbpR (HTH-type transcriptional regulator GbpR); gltC_3 (HTH-type transcriptional regulator GltC); cynR_1 (HTH-type transcriptional regulator CynR); cynR_2 (HTH-type transcriptional regulator CynR); hcaR_4 (Hca operon transcriptional activator); benM_2 (HTH-type transcriptional regulator BenM)
Transcription regulator HTH, LysR: hcaR_1 (Hca operon transcriptional activator); cysL_1 (HTH-type transcriptional regulator CysL); gltC_5 (HTH-type transcriptional regulator GltC); cmpR_2 (HTH-type transcriptional activator CmpR); gltC_9 (HTH-type transcriptional regulator GltC)
Gas transport, and Cytochrome P450, conserved site: pcpB_2 (Pentachlorophenol 4-monooxygenase); pobB_5 (Phenoxybenzoate dioxygenase subunit beta); thcB (Cytochrome P450 116); mphP (Phenol hydroxylase P5 protein); OSY38337.1 (Cytochrome P450-pinF2, plant-inducible)
Mixed, incl. Sir2 family, and LytR_cpsA_psr family: MarR_2 (DNA-binding transcriptional repressor MarR); lytR_1 (Transcriptional regulator LytR); pucR_2 (Purine catabolism regulatory protein); cdhR_1 (HTH-type transcriptional regulator CdhR); OSY42367.1 (Hypothetical protein); ywtF (Putative transcriptional regulator YwtF); cobB_1 (NAD-dependent protein deacylase); cobB_2 (NAD-dependent protein deacetylase); OSY39081.1 (Hypothetical protein); OSY37209.1 (Hypothetical protein); yodB_2 (HTH-type transcriptional regulator YodB); ideR_2 (Iron-dependent repressor IdeR)
Mixed, incl. Sir2 family, and LytR_cpsA_psr family: MarR_2 (DNA-binding transcriptional repressor MarR); cdhR_1 (HTH-type transcriptional regulator CdhR); ywtF (Putative transcriptional regulator YwtF); cobB_1 (NAD-dependent protein deacylase); OSY39081.1 (Hypothetical protein); yodB_2 (HTH-type transcriptional regulator YodB)
Mixed, incl. NodB homology domain, and Hydrolase activity, acting on carbon-nitrogen (but not peptide) bonds, in linear amidines: proP_1 (Proline/betaine transporter); OSY43926.1 (Putative hydrolase/MSMEI_3903); OSY43927.1 (Hypothetical protein); OSY40179.1 (Polysaccharide deacetylase); OSY34566.1 (Phage integrase family protein); OSY34384.1 (Polysaccharide deacetylase)
Mixed, incl. Oxygen oxidoreductase covalent FAD-binding site, and Ubiquinone metabolic process: OSY43617.1 (EthD protein); OSY41453.1 (Hypothetical protein); mcrA_1 (Mitomycin radical oxidase); mcrA_2 (Mitomycin radical oxidase); mdlC_1 (Benzoylformate decarboxylase); OSY37160.1 (Transcriptional regulator PadR-like family protein); ubiX (3-octaprenyl-4-hydroxybenzoate carboxy-lyase partner protein); gltC_8 (HTH-type transcriptional regulator GltC); bsdC (Phenolic acid decarboxylase subunit C); mdlB_2 ((S)-mandelate dehydrogenase); putP_2 (Sodium/proline symporter); OSY35292.1 (Hypothetical protein); mcrA_3 (Mitomycin radical oxidase)
Mixed, incl. Ubiquinone metabolic process, and Transcription regulator PadR, C-terminal: OSY37160.1 (Transcriptional regulator PadR-like family protein); ubiX (3-octaprenyl-4-hydroxybenzoate carboxy-lyase partner protein); gltC_8 (HTH-type transcriptional regulator GltC); bsdC (Phenolic acid decarboxylase subunit C); putP_2 (Sodium/proline symporter)
Oxygen oxidoreductase covalent FAD-binding site, and Intramembrane metalloprotease PrsW: OSY41453.1 (Hypothetical protein); mcrA_1 (Mitomycin radical oxidase); mcrA_2 (Mitomycin radical oxidase); OSY35292.1 (Hypothetical protein); mcrA_3 (Mitomycin radical oxidase)
Mixed, incl. DNA binding HTH domain, AraC-type, and Thiazole synthase activity: nphR_1 (Transcriptional activator NphR); OSY44151.1 (Helix-turn-helix domain protein); rhaS_1 (HTH-type transcriptional activator RhaS); nphR_2 (Transcriptional activator NphR); OSY42362.1 (UTRA domain protein); OSY41777.1 (Putative HTH-type transcriptional regulator/MT2039); argO (Arginine exporter protein ArgO); tipA_2 (HTH-type transcriptional activator TipA); OSY41780.1 (Transcriptional activator FtrA); OSY41781.1 (Glyoxalase-like domain protein); OSY41782.1 (Hypothetical protein); feaR_1 (Transcriptional activator FeaR); sttH_1 (Streptothricin hydrolase); cdhR_3 (HTH-type transcriptional regulator CdhR); OSY41183.1 (Glyoxalase-like domain protein); feaR_2 (Transcriptional activator FeaR); OSY41199.1 (Hypothetical protein); rhaR (HTH-type transcriptional activator RhaR); betB_1 (NAD/NADP-dependent betaine aldehyde dehydrogenase); rhaS_2 (HTH-type transcriptional activator RhaS); sttH_2 (Streptothricin hydrolase); OSY39883.1 (Transcriptional activator FtrA); azoB_5 (NAD(P)H azoreductase); OSY39885.1 (Hypothetical protein); OSY39886.1 (Hypothetical protein); OSY39663.1 (Pyridoxamine 5'-phosphate oxidase); btr_1 (HTH-type transcriptional activator Btr); OSY39513.1 (Glyoxalase-like domain protein); tetD (Transposon Tn10 TetD protein); OSY39515.1 (Hypothetical protein); OSY39516.1 (Hypothetical protein); ripA_5 (HTH-type transcriptional repressor of iron proteins A); cdhR_4 (HTH-type transcriptional regulator CdhR); yhjX_2 (Putative MFS-type transporter YhjX); OSY38113.1 (Hypothetical protein); ntaA_3 (Nitrilotriacetate monooxygenase component A); OSY37265.1 (Hypothetical protein); cdhR_5 (HTH-type transcriptional regulator CdhR); OSY37267.1 (Thioesterase superfamily protein); OSY36940.1 (Hypothetical protein); OSY36941.1 (Helix-turn-helix domain protein); OSY36249.1 (Hypothetical protein); OSY36250.1 (Hypothetical protein); OSY36251.1 (MarR family protein); inhA_2 (Isonitrile hydratase); OSY36253.1 (Hypothetical protein); OSY36254.1 (MarR family protein); feaR_3 (Transcriptional activator FeaR); OSY35683.1 (HTH domain protein); cdhR_6 (HTH-type transcriptional regulator CdhR); feaR_4 (Transcriptional activator FeaR); ripA_6 (HTH-type transcriptional repressor of iron proteins A); btr_2 (HTH-type transcriptional activator Btr); cdhR_8 (HTH-type transcriptional regulator CdhR); OSY34446.1 (YciI-like protein); rutB (Peroxyureidoacrylate/ureidoacrylate amidohydrolase RutB)
Mixed, incl. DNA binding HTH domain, AraC-type, and Thiazole synthase activity: nphR_1 (Transcriptional activator NphR); OSY44151.1 (Helix-turn-helix domain protein); rhaS_1 (HTH-type transcriptional activator RhaS); nphR_2 (Transcriptional activator NphR); OSY42362.1 (UTRA domain protein); OSY41777.1 (Putative HTH-type transcriptional regulator/MT2039); argO (Arginine exporter protein ArgO); tipA_2 (HTH-type transcriptional activator TipA); OSY41780.1 (Transcriptional activator FtrA); OSY41781.1 (Glyoxalase-like domain protein); OSY41782.1 (Hypothetical protein); feaR_1 (Transcriptional activator FeaR); sttH_1 (Streptothricin hydrolase); cdhR_3 (HTH-type transcriptional regulator CdhR); OSY41183.1 (Glyoxalase-like domain protein); feaR_2 (Transcriptional activator FeaR); OSY41199.1 (Hypothetical protein); rhaR (HTH-type transcriptional activator RhaR); betB_1 (NAD/NADP-dependent betaine aldehyde dehydrogenase); rhaS_2 (HTH-type transcriptional activator RhaS); sttH_2 (Streptothricin hydrolase); OSY39883.1 (Transcriptional activator FtrA); azoB_5 (NAD(P)H azoreductase); OSY39885.1 (Hypothetical protein); OSY39886.1 (Hypothetical protein); OSY39663.1 (Pyridoxamine 5'-phosphate oxidase); btr_1 (HTH-type transcriptional activator Btr); OSY39513.1 (Glyoxalase-like domain protein); tetD (Transposon Tn10 TetD protein); OSY39515.1 (Hypothetical protein); OSY39516.1 (Hypothetical protein); ripA_5 (HTH-type transcriptional repressor of iron proteins A); cdhR_4 (HTH-type transcriptional regulator CdhR); yhjX_2 (Putative MFS-type transporter YhjX); OSY38113.1 (Hypothetical protein); ntaA_3 (Nitrilotriacetate monooxygenase component A); OSY37265.1 (Hypothetical protein); cdhR_5 (HTH-type transcriptional regulator CdhR); OSY37267.1 (Thioesterase superfamily protein); OSY36940.1 (Hypothetical protein); OSY36941.1 (Helix-turn-helix domain protein); feaR_3 (Transcriptional activator FeaR); OSY35683.1 (HTH domain protein); cdhR_6 (HTH-type transcriptional regulator CdhR); feaR_4 (Transcriptional activator FeaR); ripA_6 (HTH-type transcriptional repressor of iron proteins A); btr_2 (HTH-type transcriptional activator Btr); cdhR_8 (HTH-type transcriptional regulator CdhR); OSY34446.1 (YciI-like protein); rutB (Peroxyureidoacrylate/ureidoacrylate amidohydrolase RutB)
Mixed, incl. DNA binding HTH domain, AraC-type, and Nitrogen utilization: nphR_1 (Transcriptional activator NphR); OSY44151.1 (Helix-turn-helix domain protein); rhaS_1 (HTH-type transcriptional activator RhaS); nphR_2 (Transcriptional activator NphR); OSY42362.1 (UTRA domain protein); OSY41777.1 (Putative HTH-type transcriptional regulator/MT2039); argO (Arginine exporter protein ArgO); tipA_2 (HTH-type transcriptional activator TipA); OSY41780.1 (Transcriptional activator FtrA); OSY41781.1 (Glyoxalase-like domain protein); OSY41782.1 (Hypothetical protein); feaR_1 (Transcriptional activator FeaR); sttH_1 (Streptothricin hydrolase); cdhR_3 (HTH-type transcriptional regulator CdhR); OSY41183.1 (Glyoxalase-like domain protein); feaR_2 (Transcriptional activator FeaR); OSY41199.1 (Hypothetical protein); rhaR (HTH-type transcriptional activator RhaR); betB_1 (NAD/NADP-dependent betaine aldehyde dehydrogenase); rhaS_2 (HTH-type transcriptional activator RhaS); sttH_2 (Streptothricin hydrolase); OSY39883.1 (Transcriptional activator FtrA); azoB_5 (NAD(P)H azoreductase); OSY39885.1 (Hypothetical protein); OSY39886.1 (Hypothetical protein); OSY39663.1 (Pyridoxamine 5'-phosphate oxidase); btr_1 (HTH-type transcriptional activator Btr); ripA_5 (HTH-type transcriptional repressor of iron proteins A); cdhR_4 (HTH-type transcriptional regulator CdhR); yhjX_2 (Putative MFS-type transporter YhjX); OSY38113.1 (Hypothetical protein); OSY36940.1 (Hypothetical protein); OSY36941.1 (Helix-turn-helix domain protein); feaR_3 (Transcriptional activator FeaR); OSY35683.1 (HTH domain protein); cdhR_6 (HTH-type transcriptional regulator CdhR); feaR_4 (Transcriptional activator FeaR); ripA_6 (HTH-type transcriptional repressor of iron proteins A); btr_2 (HTH-type transcriptional activator Btr); cdhR_8 (HTH-type transcriptional regulator CdhR); OSY34446.1 (YciI-like protein); rutB (Peroxyureidoacrylate/ureidoacrylate amidohydrolase RutB)
DNA binding HTH domain, AraC-type, and Nitrogen utilization: nphR_1 (Transcriptional activator NphR); OSY44151.1 (Helix-turn-helix domain protein); rhaS_1 (HTH-type transcriptional activator RhaS); nphR_2 (Transcriptional activator NphR); OSY42362.1 (UTRA domain protein); OSY41777.1 (Putative HTH-type transcriptional regulator/MT2039); argO (Arginine exporter protein ArgO); tipA_2 (HTH-type transcriptional activator TipA); OSY41780.1 (Transcriptional activator FtrA); OSY41781.1 (Glyoxalase-like domain protein); OSY41782.1 (Hypothetical protein); feaR_1 (Transcriptional activator FeaR); sttH_1 (Streptothricin hydrolase); cdhR_3 (HTH-type transcriptional regulator CdhR); OSY41183.1 (Glyoxalase-like domain protein); feaR_2 (Transcriptional activator FeaR); OSY41199.1 (Hypothetical protein); rhaR (HTH-type transcriptional activator RhaR); betB_1 (NAD/NADP-dependent betaine aldehyde dehydrogenase); rhaS_2 (HTH-type transcriptional activator RhaS); sttH_2 (Streptothricin hydrolase); ripA_5 (HTH-type transcriptional repressor of iron proteins A); cdhR_4 (HTH-type transcriptional regulator CdhR); yhjX_2 (Putative MFS-type transporter YhjX); OSY38113.1 (Hypothetical protein); feaR_3 (Transcriptional activator FeaR); OSY35683.1 (HTH domain protein); cdhR_6 (HTH-type transcriptional regulator CdhR); feaR_4 (Transcriptional activator FeaR); ripA_6 (HTH-type transcriptional repressor of iron proteins A); btr_2 (HTH-type transcriptional activator Btr); cdhR_8 (HTH-type transcriptional regulator CdhR); OSY34446.1 (YciI-like protein); rutB (Peroxyureidoacrylate/ureidoacrylate amidohydrolase RutB)
DNA binding HTH domain, AraC-type, and Thiazole synthase activity: OSY44151.1 (Helix-turn-helix domain protein); OSY42362.1 (UTRA domain protein); OSY41777.1 (Putative HTH-type transcriptional regulator/MT2039); argO (Arginine exporter protein ArgO); tipA_2 (HTH-type transcriptional activator TipA); OSY41780.1 (Transcriptional activator FtrA); OSY41781.1 (Glyoxalase-like domain protein); OSY41782.1 (Hypothetical protein); OSY41183.1 (Glyoxalase-like domain protein); feaR_2 (Transcriptional activator FeaR); OSY41199.1 (Hypothetical protein); rhaR (HTH-type transcriptional activator RhaR); betB_1 (NAD/NADP-dependent betaine aldehyde dehydrogenase); rhaS_2 (HTH-type transcriptional activator RhaS); OSY35683.1 (HTH domain protein); cdhR_6 (HTH-type transcriptional regulator CdhR); ripA_6 (HTH-type transcriptional repressor of iron proteins A); btr_2 (HTH-type transcriptional activator Btr)
Mixed, incl. DNA binding HTH domain, AraC-type, and YjbR: OSY44151.1 (Helix-turn-helix domain protein); OSY42362.1 (UTRA domain protein); OSY41777.1 (Putative HTH-type transcriptional regulator/MT2039); argO (Arginine exporter protein ArgO); tipA_2 (HTH-type transcriptional activator TipA); OSY41780.1 (Transcriptional activator FtrA); OSY41781.1 (Glyoxalase-like domain protein); OSY41782.1 (Hypothetical protein); cdhR_6 (HTH-type transcriptional regulator CdhR); ripA_6 (HTH-type transcriptional repressor of iron proteins A); btr_2 (HTH-type transcriptional activator Btr)
Mixed, incl. YjbR, and TipAS antibiotic-recognition domain: OSY41777.1 (Putative HTH-type transcriptional regulator/MT2039); argO (Arginine exporter protein ArgO); tipA_2 (HTH-type transcriptional activator TipA); OSY41780.1 (Transcriptional activator FtrA); OSY41781.1 (Glyoxalase-like domain protein); OSY41782.1 (Hypothetical protein)
Mixed, incl. Helix-turn-helix domain, and Bacterial regulatory proteins, gntR family: OSY44151.1 (Helix-turn-helix domain protein); OSY42362.1 (UTRA domain protein); cdhR_6 (HTH-type transcriptional regulator CdhR); ripA_6 (HTH-type transcriptional repressor of iron proteins A); btr_2 (HTH-type transcriptional activator Btr)
Protein of unknown function DUF6597, and Thiazole synthase activity: OSY41183.1 (Glyoxalase-like domain protein); feaR_2 (Transcriptional activator FeaR); OSY41199.1 (Hypothetical protein); rhaR (HTH-type transcriptional activator RhaR); OSY35683.1 (HTH domain protein)
Mixed, incl. Transcription regulator HTH, AraC- type, and Nitrogen utilization: nphR_1 (Transcriptional activator NphR); rhaS_1 (HTH-type transcriptional activator RhaS); nphR_2 (Transcriptional activator NphR); feaR_1 (Transcriptional activator FeaR); sttH_1 (Streptothricin hydrolase); cdhR_3 (HTH-type transcriptional regulator CdhR); sttH_2 (Streptothricin hydrolase); ripA_5 (HTH-type transcriptional repressor of iron proteins A); feaR_3 (Transcriptional activator FeaR); feaR_4 (Transcriptional activator FeaR); cdhR_8 (HTH-type transcriptional regulator CdhR); OSY34446.1 (YciI-like protein); rutB (Peroxyureidoacrylate/ureidoacrylate amidohydrolase RutB)
Transcription regulator HTH, AraC- type, and AraC-binding-like domain: rhaS_1 (HTH-type transcriptional activator RhaS); nphR_2 (Transcriptional activator NphR); feaR_1 (Transcriptional activator FeaR); feaR_3 (Transcriptional activator FeaR); feaR_4 (Transcriptional activator FeaR)
Nitrogen utilization, and Helix-turn-helix domain: sttH_1 (Streptothricin hydrolase); cdhR_3 (HTH-type transcriptional regulator CdhR); sttH_2 (Streptothricin hydrolase); OSY34446.1 (YciI-like protein); rutB (Peroxyureidoacrylate/ureidoacrylate amidohydrolase RutB)
Mixed, incl. Cupin, and Anthrone oxygenase: OSY39883.1 (Transcriptional activator FtrA); azoB_5 (NAD(P)H azoreductase); OSY39885.1 (Hypothetical protein); OSY39886.1 (Hypothetical protein); OSY39663.1 (Pyridoxamine 5'-phosphate oxidase); btr_1 (HTH-type transcriptional activator Btr)
Benzoate degradation, and Phosphotransferase enzyme family: OSY44203.1 (Aminoglycoside/hydroxyurea antibiotic resistance kinase); lcfB_3 (Long-chain-fatty-acid--CoA ligase); fabG_2 (3-oxoacyl-[acyl-carrier-protein] reductase FabG); acrC_2 (Acryloyl-CoA reductase (NADH)); fadK_2 (Short-chain-fatty-acid--CoA ligase); fadK_4 (Short-chain-fatty-acid--CoA ligase); fadK_5 (Short-chain-fatty-acid--CoA ligase)
Mixed, incl. Thioesterase-like superfamily, and DNA glycosylase AlkZ-like: OSY39513.1 (Glyoxalase-like domain protein); tetD (Transposon Tn10 TetD protein); OSY39515.1 (Hypothetical protein); OSY39516.1 (Hypothetical protein); ntaA_3 (Nitrilotriacetate monooxygenase component A); OSY37265.1 (Hypothetical protein); cdhR_5 (HTH-type transcriptional regulator CdhR); OSY37267.1 (Thioesterase superfamily protein)
Mixed, incl. MarR family, and DJ-1/PfpI family: OSY36249.1 (Hypothetical protein); OSY36250.1 (Hypothetical protein); OSY36251.1 (MarR family protein); inhA_2 (Isonitrile hydratase); OSY36253.1 (Hypothetical protein)
Mixed, incl. Cupin domain, and Protein adenylylation: OSY43483.1 (DNA-binding transcriptional repressor PuuR); OSY42136.1 (Hypothetical protein); OSY41762.1 (Branched-chain amino acid transport protein (AzlD)); ygaZ (Inner membrane protein YgaZ); OSY41764.1 (Anaerobic benzoate catabolism transcriptional regulator); OSY34886.1 (Hypothetical protein); OSY34887.1 (Phage integrase family protein); OSY34681.1 (Hypothetical protein); OSY34682.1 (Helix-turn-helix protein); OSY34683.1 (Hypothetical protein); OSY34535.1 (Cupin domain protein)
Cupin domain, and Amino acid transport: OSY43483.1 (DNA-binding transcriptional repressor PuuR); OSY41762.1 (Branched-chain amino acid transport protein (AzlD)); ygaZ (Inner membrane protein YgaZ); OSY41764.1 (Anaerobic benzoate catabolism transcriptional regulator); OSY34535.1 (Cupin domain protein)
Mixed, incl. Pirin, and YceI-like domain: OSY43944.1 (Putative HTH-type transcriptional regulator/GBAA_1941/BAS1801); luxA_1 (Alkanal monooxygenase alpha chain); mhqA_1 (Putative ring-cleaving dioxygenase MhqA); yhhW_1 (Quercetin 2,3-dioxygenase); OSY41322.1 (Hypothetical protein); yhhW_2 (Quercetin 2,3-dioxygenase); ahpD (Alkyl hydroperoxide reductase AhpD); OSY40104.1 (Hypothetical protein); OSY40105.1 (Hypothetical protein); OSY40106.1 (Bacterial low temperature requirement A protein (LtrA)); OSY38466.1 (Hypothetical protein); OSY38467.1 (DoxX); OSY38469.1 (Hypothetical protein); mhqR_2 (HTH-type transcriptional regulator MhqR); azoR1 (FMN-dependent NADH-azoreductase 1); yhhW_3 (Quercetin 2,3-dioxygenase); OSY36530.1 (Beta-hexosaminidase A precursor); yqjG (Glutathionyl-hydroquinone reductase YqjG)
Mixed, incl. Pirin, and YceI-like domain: yhhW_1 (Quercetin 2,3-dioxygenase); OSY41322.1 (Hypothetical protein); yhhW_2 (Quercetin 2,3-dioxygenase); ahpD (Alkyl hydroperoxide reductase AhpD); OSY40104.1 (Hypothetical protein); OSY40105.1 (Hypothetical protein); OSY40106.1 (Bacterial low temperature requirement A protein (LtrA)); mhqR_2 (HTH-type transcriptional regulator MhqR); azoR1 (FMN-dependent NADH-azoreductase 1); yhhW_3 (Quercetin 2,3-dioxygenase); OSY36530.1 (Beta-hexosaminidase A precursor); yqjG (Glutathionyl-hydroquinone reductase YqjG)
Mixed, incl. Pirin, and Flavodoxin-like fold: yhhW_1 (Quercetin 2,3-dioxygenase); mhqR_2 (HTH-type transcriptional regulator MhqR); azoR1 (FMN-dependent NADH-azoreductase 1); yhhW_3 (Quercetin 2,3-dioxygenase); OSY36530.1 (Beta-hexosaminidase A precursor); yqjG (Glutathionyl-hydroquinone reductase YqjG)
Mixed, incl. Pirin, C-terminal domain, and Gcn5-related N-acetyltransferase: yhhW_2 (Quercetin 2,3-dioxygenase); ahpD (Alkyl hydroperoxide reductase AhpD); OSY40104.1 (Hypothetical protein); OSY40105.1 (Hypothetical protein); OSY40106.1 (Bacterial low temperature requirement A protein (LtrA))
Mixed, incl. Domain of unknown function DUF6671, and OsmC/Ohr family: OSY43473.1 (OsmC-like protein); OSY43474.1 (Hypothetical protein); OSY40155.1 (OsmC-like protein); OSY36995.1 (Hypothetical protein); OSY36997.1 (Hypothetical protein); OSY36998.1 (MarR family protein); OSY36999.1 (Hypothetical protein); OSY35674.1 (Cupin domain protein); OSY34450.1 (Hypothetical protein); OSY34452.1 (Hypothetical protein); OSY34453.1 (MarR family protein); OSY34454.1 (Hypothetical protein)
Mixed, incl. Winged helix DNA-binding domain, and Domain of unknown function DUF6671: OSY36995.1 (Hypothetical protein); OSY36997.1 (Hypothetical protein); OSY36998.1 (MarR family protein); OSY36999.1 (Hypothetical protein); OSY35674.1 (Cupin domain protein)
GntR, C-terminal, and Ectoine metabolic process: OSY43956.1 (Hypothetical protein); ectA (L-2,4-diaminobutyric acid acetyltransferase); ectB (Diaminobutyrate--2-oxoglutarate transaminase); ectC (L-ectoine synthase); EctD (Phytanoyl-CoA dioxygenase (PhyH)); ydfH_1 (Putative HTH-type transcriptional regulator YdfH); lutR_1 (HTH-type transcriptional regulator LutR); OSY42867.1 (Transcriptional regulator NanR); ydfH_2 (Putative HTH-type transcriptional regulator YdfH); aam_1 (Acylamidase); ghrA_2 (Glyoxylate/hydroxypyruvate reductase A); OSY42446.1 (Hypothetical protein); OSY42447.1 (Arylmalonate decarboxylase); ydfH_3 (Putative HTH-type transcriptional regulator YdfH); OSY42449.1 (Membrane transport protein); lutR_2 (HTH-type transcriptional regulator LutR); lldR_1 (Putative L-lactate dehydrogenase operon regulatory protein); lutR_3 (HTH-type transcriptional regulator LutR); OSY41811.1 (Arylmalonate decarboxylase); mcbR_1 (HTH-type transcriptional regulator McbR); lutR_4 (HTH-type transcriptional regulator LutR); lutR_5 (HTH-type transcriptional regulator LutR); mcbR_2 (HTH-type transcriptional regulator McbR); lutR_6 (HTH-type transcriptional regulator LutR); lldR_2 (Putative L-lactate dehydrogenase operon regulatory protein); mcbR_3 (HTH-type transcriptional regulator McbR); OSY39474.1 (Hypothetical protein); ydfH_4 (Putative HTH-type transcriptional regulator YdfH); ydfH_5 (Putative HTH-type transcriptional regulator YdfH); ydfH_6 (Putative HTH-type transcriptional regulator YdfH); OSY38506.1 (Colanic acid/biofilm transcriptional regulator); lldR_3 (Putative L-lactate dehydrogenase operon regulatory protein); ydfH_7 (Putative HTH-type transcriptional regulator YdfH); ydfH_8 (Putative HTH-type transcriptional regulator YdfH); pdhR_1 (Pyruvate dehydrogenase complex repressor); mcbR_4 (HTH-type transcriptional regulator McbR); mcbR_5 (HTH-type transcriptional regulator McbR); lldR_4 (Putative L-lactate dehydrogenase operon regulatory protein); OSY37744.1 (Putative ABC transporter ATP-binding protein); stp_4 (Multidrug resistance protein stp); gno_2 (Gluconate 5-dehydrogenase); safD_1 (Sulfoacetaldehyde dehydrogenase); ydfH_9 (Putative HTH-type transcriptional regulator YdfH); OSY37750.1 (Hypothetical protein); lutR_7 (HTH-type transcriptional regulator LutR); pdhR_2 (Pyruvate dehydrogenase complex repressor); ydfH_10 (Putative HTH-type transcriptional regulator YdfH); ydfH_11 (Putative HTH-type transcriptional regulator YdfH); ydfH_12 (Putative HTH-type transcriptional regulator YdfH); lutR_8 (HTH-type transcriptional regulator LutR); ydfH_13 (Putative HTH-type transcriptional regulator YdfH); ydfH_14 (Putative HTH-type transcriptional regulator YdfH); ydfH_15 (Putative HTH-type transcriptional regulator YdfH); csiR_2 (HTH-type transcriptional repressor CsiR)
GntR, C-terminal: ydfH_1 (Putative HTH-type transcriptional regulator YdfH); lutR_1 (HTH-type transcriptional regulator LutR); OSY42867.1 (Transcriptional regulator NanR); ydfH_2 (Putative HTH-type transcriptional regulator YdfH); lutR_2 (HTH-type transcriptional regulator LutR); lldR_1 (Putative L-lactate dehydrogenase operon regulatory protein); lutR_3 (HTH-type transcriptional regulator LutR); mcbR_1 (HTH-type transcriptional regulator McbR); lutR_4 (HTH-type transcriptional regulator LutR); lutR_5 (HTH-type transcriptional regulator LutR); mcbR_2 (HTH-type transcriptional regulator McbR); lutR_6 (HTH-type transcriptional regulator LutR); lldR_2 (Putative L-lactate dehydrogenase operon regulatory protein); mcbR_3 (HTH-type transcriptional regulator McbR); ydfH_4 (Putative HTH-type transcriptional regulator YdfH); ydfH_5 (Putative HTH-type transcriptional regulator YdfH); ydfH_6 (Putative HTH-type transcriptional regulator YdfH); OSY38506.1 (Colanic acid/biofilm transcriptional regulator); lldR_3 (Putative L-lactate dehydrogenase operon regulatory protein); ydfH_7 (Putative HTH-type transcriptional regulator YdfH); ydfH_8 (Putative HTH-type transcriptional regulator YdfH); pdhR_1 (Pyruvate dehydrogenase complex repressor); mcbR_4 (HTH-type transcriptional regulator McbR); mcbR_5 (HTH-type transcriptional regulator McbR); lldR_4 (Putative L-lactate dehydrogenase operon regulatory protein); OSY37744.1 (Putative ABC transporter ATP-binding protein); stp_4 (Multidrug resistance protein stp); gno_2 (Gluconate 5-dehydrogenase); safD_1 (Sulfoacetaldehyde dehydrogenase); ydfH_9 (Putative HTH-type transcriptional regulator YdfH); OSY37750.1 (Hypothetical protein); lutR_7 (HTH-type transcriptional regulator LutR); pdhR_2 (Pyruvate dehydrogenase complex repressor); ydfH_10 (Putative HTH-type transcriptional regulator YdfH); ydfH_11 (Putative HTH-type transcriptional regulator YdfH); ydfH_12 (Putative HTH-type transcriptional regulator YdfH); lutR_8 (HTH-type transcriptional regulator LutR); ydfH_13 (Putative HTH-type transcriptional regulator YdfH); ydfH_14 (Putative HTH-type transcriptional regulator YdfH); ydfH_15 (Putative HTH-type transcriptional regulator YdfH); csiR_2 (HTH-type transcriptional repressor CsiR)
